Pathway: Folate biosynthesis - Usitatibacter palustris
KEGG pathway upl00790
Organism: Usitatibacter palustris (Prokaryotes > Bacteria > Betaproteobacteria > Usitatibacter)
Projected from a reference pathway through KEGG orthologs, so not all of it need apply to this organism.
Class: Metabolism > Metabolism of cofactors and vitamins

[Tetrahydrofolate biosynthesis, GTP => THF (module M00126, complete in this genome)]
1. GTP => Formamidopyrimidine nucleoside triphosphate. GTP + H2O <=> Formamidopyrimidine nucleoside triphosphate (R00428, EC 3.5.4.16). Catalysed by GTP cyclohydrolase IB: folE2 (DSM104440_03234).
2. Formamidopyrimidine nucleoside triphosphate => 2,5-Diaminopyrimidine nucleoside triphosphate. Formamidopyrimidine nucleoside triphosphate + H2O <=> 2,5-Diaminopyrimidine nucleoside triphosphate + Formate (R05046, EC 3.5.4.16). Catalysed by GTP cyclohydrolase IB: folE2.
3. 2,5-Diaminopyrimidine nucleoside triphosphate <=> 2,5-Diamino-6-(5'-triphosphoryl-3',4'-trihydroxy-2'-oxopentyl)-amino-4-oxopyrimidine (R05048, EC 3.5.4.16). Catalysed by GTP cyclohydrolase IB: folE2.
4. 2,5-Diamino-6-(5'-triphosphoryl-3',4'-trihydroxy-2'-oxopentyl)-amino-4-oxopyrimidine => 7,8-Dihydroneopterin 3'-triphosphate. 7,8-Dihydroneopterin 3'-triphosphate + H2O <=> 2,5-Diamino-6-(5'-triphosphoryl-3',4'-trihydroxy-2'-oxopentyl)-amino-4-oxopyrimidine (R04639, EC 3.5.4.16). Catalysed by GTP cyclohydrolase IB: folE2.
5. 7,8-Dihydroneopterin 3'-triphosphate => Dihydroneopterin phosphate. 7,8-Dihydroneopterin 3'-triphosphate + H2O <=> Dihydroneopterin phosphate + Diphosphate (R04638, EC 3.6.1.67). Catalysed by dihydroneopterin triphosphate diphosphatase: nudB (DSM104440_03137).
6. Dihydroneopterin phosphate => 7,8-Dihydroneopterin. Reaction R04621. No gene is listed for this step.
* Alternative to steps 5-6: 7,8-Dihydroneopterin 3'-triphosphate => 7,8-Dihydroneopterin. 7,8-Dihydroneopterin 3'-triphosphate + 3 H2O <=> 7,8-Dihydroneopterin + 3 Orthophosphate (R04620, EC 3.1.3.1). Catalysed by alkaline phosphatase D: DSM104440_02105, phoD (DSM104440_02645).
7. 7,8-Dihydroneopterin => 6-(Hydroxymethyl)-7,8-dihydropterin. 7,8-Dihydroneopterin <=> Glycolaldehyde + 6-(Hydroxymethyl)-7,8-dihydropterin (R03504, EC 4.1.2.25). Catalysed by 7,8-dihydroneopterin aldolase/epimerase/oxygenase: folB (DSM104440_03438).
8. 6-(Hydroxymethyl)-7,8-dihydropterin => 6-Hydroxymethyl-7,8-dihydropterin diphosphate. ATP + 6-(Hydroxymethyl)-7,8-dihydropterin <=> AMP + 6-Hydroxymethyl-7,8-dihydropterin diphosphate (R03503, EC 2.7.6.3). Catalysed by 2-amino-4-hydroxy-6-hydroxymethyldihydropteridine diphosphokinase: folK (DSM104440_00820).
9. From the product of step 7: 6-(Hydroxymethyl)-7,8-dihydropterin => Dihydropteroate. 6-(Hydroxymethyl)-7,8-dihydropterin + 4-Aminobenzoate <=> Dihydropteroate + H2O (R03066, EC 2.5.1.15). Catalysed by dihydropteroate synthase: folP (DSM104440_02927).
10. From the product of step 8: 6-Hydroxymethyl-7,8-dihydropterin diphosphate => Dihydropteroate. 6-Hydroxymethyl-7,8-dihydropterin diphosphate + 4-Aminobenzoate <=> Diphosphate + Dihydropteroate (R03067, EC 2.5.1.15). Catalysed by dihydropteroate synthase: folP.
11. Dihydropteroate => Dihydrofolate. ATP + Dihydropteroate + L-Glutamate <=> ADP + Orthophosphate + Dihydrofolate (R02237, EC 6.3.2.12, 6.3.2.17). Catalysed by dihydrofolate synthase / folylpolyglutamate synthase: folC (DSM104440_01491).
12. Dihydrofolate <=> Tetrahydrofolate. Tetrahydrofolate + NAD+ <=> Dihydrofolate + NADH + H+ (R00936, EC 1.5.1.3). Catalysed by dihydrofolate reductase: dhfrIII (DSM104440_01276). Alternatively: Tetrahydrofolate + NADP+ <=> Dihydrofolate + NADPH + H+ (R00939, EC 1.5.1.3). Catalysed by dihydrofolate reductase: dhfrIII.

[Molybdenum cofactor biosynthesis, GTP => molybdenum cofactor (module M00880, complete in this genome)]
1. GTP => (8S)-3',8-Cyclo-7,8-dihydroguanosine 5'-triphosphate. GTP + S-Adenosyl-L-methionine + Reduced acceptor <=> (8S)-3',8-Cyclo-7,8-dihydroguanosine 5'-triphosphate + 5'-Deoxyadenosine + L-Methionine + Acceptor (R09394, EC 4.1.99.22). Catalysed by GTP 3',8-cyclase: moaA_1 (DSM104440_02403).
2. (8S)-3',8-Cyclo-7,8-dihydroguanosine 5'-triphosphate => Precursor Z. (8S)-3',8-Cyclo-7,8-dihydroguanosine 5'-triphosphate + H2O <=> Precursor Z + Diphosphate (R11372, EC 4.6.1.17). Catalysed by cyclic pyranopterin monophosphate synthase: moaC (DSM104440_01383).
3. Precursor Z => Molybdopterin. Precursor Z + 2 Thiocarboxy-[sulfur-carrier protein] <=> Molybdopterin + 2 Sulfur-carrier protein (R09395, EC 2.8.1.12). Catalysed by molybdopterin synthase catalytic subunit: moaE (DSM104440_01886).
4. Molybdopterin => Adenylated molybdopterin. ATP + Molybdopterin <=> Diphosphate + Adenylated molybdopterin (R09726, EC 2.7.7.75). Catalysed by molybdopterin adenylyltransferase: mog (DSM104440_01517).
5. Adenylated molybdopterin => Molybdoenzyme molybdenum cofactor. Adenylated molybdopterin + Molybdate <=> Molybdoenzyme molybdenum cofactor + AMP + H2O (R09735, EC 2.10.1.1). Catalysed by molybdopterin molybdotransferase: moeA (DSM104440_02408).

[PreQ1 biosynthesis, GTP => 7-Aminomethyl-7-deazaguanine (module M00988, partly present)]
1. GTP => Formamidopyrimidine nucleoside triphosphate. Reaction R00428 (folE2), as in step 1 of module M00126.
2. Formamidopyrimidine nucleoside triphosphate => 2,5-Diaminopyrimidine nucleoside triphosphate. Reaction R05046 (folE2), as in step 2 of module M00126.
3. 2,5-Diaminopyrimidine nucleoside triphosphate => 2,5-Diamino-6-(5'-triphosphoryl-3',4'-trihydroxy-2'-oxopentyl)-amino-4-oxopyrimidine. Reaction R05048 (folE2), as in step 3 of module M00126.
4. 2,5-Diamino-6-(5'-triphosphoryl-3',4'-trihydroxy-2'-oxopentyl)-amino-4-oxopyrimidine => 7,8-Dihydroneopterin 3'-triphosphate. Reaction R04639 (folE2), as in step 4 of module M00126.
5. 7,8-Dihydroneopterin 3'-triphosphate => 6-Carboxy-5,6,7,8-tetrahydropterin. Reaction R09959. No gene is listed for this step.
6. 6-Carboxy-5,6,7,8-tetrahydropterin => 7-Carboxy-7-carbaguanine. Reaction R10002. No gene is listed for this step.
7. 7-Carboxy-7-carbaguanine => 7-Cyano-7-carbaguanine. 2 ATP + Ammonia + 7-Carboxy-7-carbaguanine <=> 2 AMP + 2 Diphosphate + 7-Cyano-7-carbaguanine (R09978, EC 6.3.4.20). Catalysed by 7-cyano-7-deazaguanine synthase: queC (DSM104440_01270).
8. 7-Cyano-7-carbaguanine => 7-Aminomethyl-7-carbaguanine. 7-Aminomethyl-7-carbaguanine + 2 NADP+ <=> 7-Cyano-7-carbaguanine + 2 NADPH + 2 H+ (R07605, EC 1.7.1.13). Catalysed by 7-cyano-7-deazaguanine reductase: queF (DSM104440_00925).

[Further reactions]
* GTP => 2,5-Diamino-6-(5-phospho-D-ribosylamino)pyrimidin-4(3H)-one. GTP + 4 H2O <=> Formate + 2,5-Diamino-6-(5-phospho-D-ribosylamino)pyrimidin-4(3H)-one + 2 Orthophosphate (R00425, EC 3.5.4.25). Catalysed by 3,4-dihydroxy 2-butanone 4-phosphate synthase / GTP cyclohydrolase II: ribBA (DSM104440_01532).
* 7,8-Dihydroneopterin => 7,8-Dihydroxanthopterin. 7,8-Dihydroneopterin + Oxygen <=> 7,8-Dihydroxanthopterin + Formate + Glycolaldehyde (R11037, EC 1.13.11.81). Catalysed by 7,8-dihydroneopterin aldolase/epimerase/oxygenase: folB.
* 7,8-Dihydroneopterin <=> 7,8-Dihydromonapterin (R11073, EC 5.1.99.8). Catalysed by 7,8-dihydroneopterin aldolase/epimerase/oxygenase: folB.
* Dihydrofolate <=> Folate. Dihydrofolate + NAD+ <=> Folate + NADH + H+ (R02235, EC 1.5.1.3). Catalysed by dihydrofolate reductase: dhfrIII.
* Folate => Tetrahydrofolate. Tetrahydrofolate + 2 NAD+ <=> Folate + 2 NADH + 2 H+ (R00937, EC 1.5.1.3). Catalysed by dihydrofolate reductase: dhfrIII.
* Tetrahydrofolate <=> THF-L-glutamate. ATP + Tetrahydrofolate + L-Glutamate <=> ADP + Orthophosphate + THF-L-glutamate (R00942, EC 6.3.2.17). Catalysed by dihydrofolate synthase / folylpolyglutamate synthase: folC.
* Folate => Tetrahydrofolate. Tetrahydrofolate + 2 NADP+ <=> Folate + 2 NADPH + 2 H+ (R00940, EC 1.5.1.3). Catalysed by dihydrofolate reductase: dhfrIII.
* Dihydrofolate <=> Folate. Dihydrofolate + NADP+ <=> Folate + NADPH + H+ (R02236, EC 1.5.1.3). Catalysed by dihydrofolate reductase: dhfrIII.
* Tetrahydrobiopterin => 4a-Hydroxytetrahydrobiopterin. L-Phenylalanine + Tetrahydrobiopterin + Oxygen <=> L-Tyrosine + 4a-Hydroxytetrahydrobiopterin (R07211, EC 1.14.16.1). Catalysed by phenylalanine-4-hydroxylase: phhA (DSM104440_02990).
* 4a-Hydroxytetrahydrobiopterin => Dihydrobiopterin. 4a-Hydroxytetrahydrobiopterin <=> Dihydrobiopterin + H2O (R04734, EC 4.2.1.96). Catalysed by 4a-hydroxytetrahydrobiopterin dehydratase: DSM104440_01333.
* 7,8-Dihydrobiopterin => Tetrahydrobiopterin. Tetrahydrobiopterin + NADP+ <=> 7,8-Dihydrobiopterin + NADPH + H+ (R11765, EC 1.5.1.3, 1.5.1.33). Catalysed by dihydrofolate reductase: dhfrIII; pteridine reductase: gdh_2 (DSM104440_03089).
* Molybdoenzyme molybdenum cofactor => Guanylyl molybdenum cofactor. Molybdoenzyme molybdenum cofactor + GTP <=> Guanylyl molybdenum cofactor + Diphosphate (R11581, EC 2.7.7.77). Catalysed by molybdenum cofactor guanylyltransferase: mobA (DSM104440_02406).
* Molybdoenzyme molybdenum cofactor => Cytidylyl molybdenum cofactor. Molybdoenzyme molybdenum cofactor + CTP <=> Cytidylyl molybdenum cofactor + Diphosphate (R11582, EC 2.7.7.76). Catalysed by molybdenum cofactor cytidylyltransferase: DSM104440_02573.
* Chorismate => 4-Amino-4-deoxychorismate. Chorismate + L-Glutamine <=> 4-Amino-4-deoxychorismate + L-Glutamate (R01716, EC 2.6.1.85). Catalysed by para-aminobenzoate synthetase component I: menF (DSM104440_01721).
* 4-Amino-4-deoxychorismate => 4-Aminobenzoate. 4-Amino-4-deoxychorismate <=> 4-Aminobenzoate + Pyruvate (R05553, EC 4.1.3.38). Catalysed by 4-amino-4-deoxychorismate lyase: pabC (DSM104440_02022).
* Biopterin => Tetrahydrobiopterin. Tetrahydrobiopterin + 2 NADP+ <=> Biopterin + 2 NADPH + 2 H+ (R01812, EC 1.5.1.33). Catalysed by pteridine reductase: gdh_2.
* Biopterin => 7,8-Dihydrobiopterin. 7,8-Dihydrobiopterin + NADP+ <=> Biopterin + NADPH + H+ (R12644, EC 1.5.1.33). Catalysed by pteridine reductase: gdh_2.
* THF-polyglutamate <=> THF-polyglutamate. ATP + THF-polyglutamate(n) + L-Glutamate <=> ADP + Orthophosphate + THF-polyglutamate(n+1) (R04241, EC 6.3.2.17). Catalysed by dihydrofolate synthase / folylpolyglutamate synthase: folC.

[Modules complete in this genome]
* Tetrahydrofolate biosynthesis, GTP => THF (M00126)
* Molybdenum cofactor biosynthesis, GTP => molybdenum cofactor (M00880)
